Organism: Methylococcus capsulatus str. Bath. Proteins placed by automatic annotation (unreviewed entries).

Sub-pathway: phenylpyruvate from prephenate
Step 1 of 1: prephenate dehydratase (EC 4.2.1.51); chorismate mutase (EC 5.4.99.5). Genes: pheA (MCA1418, Q608S2)
  prephenate + H(+) = 3-phenylpyruvate + CO2 + H2O [RHEA:21648]
  chorismate = prephenate [RHEA:13897]

Pathway: L-phenylalanine biosynthesis (amino-acid biosynthesis) in Methylococcus capsulatus str. Bath.
